# Chloroalkane and chloroalkene degradation - Methylacidimicrobium sp. AP8
KEGG pathway meap00625
Organism: Methylacidimicrobium sp. AP8 (Prokaryotes > Bacteria > Verrucomicrobiota > Methylacidimicrobium)
Genes are placed on KEGG's reference pathway by orthology. The organism may not use every step.
Class: Metabolism > Xenobiotics biodegradation and metabolism

[Reactions]
trans-3-Chloro-2-propene-1-ol => trans-3-Chloroallyl aldehyde. trans-3-Chloro-2-propene-1-ol + NAD+ <=> trans-3-Chloroallyl aldehyde + NADH + H+ (R05233, EC 1.1.1.1). Catalysed by alcohol dehydrogenase, propanol-preferring: adhA (MTHMO_0360), MTHMO_0361.
cis-3-Chloro-2-propene-1-ol => cis-3-Chloroallyl aldehyde. cis-3-Chloro-2-propene-1-ol + NAD+ <=> cis-3-Chloroallyl aldehyde + NADH + H+ (R05234, EC 1.1.1.1). Catalysed by alcohol dehydrogenase, propanol-preferring: adhA, MTHMO_0361.
Acetylene => Ethylene. Acetylene + Reduced ferredoxin + 2 H+ + ATP + H2O <=> Ethylene + Oxidized ferredoxin + ADP + Orthophosphate (R05496, EC 1.18.6.1). Catalysed by nitrogenase molybdenum-iron protein alpha chain: nifD (MTHMO_1015); nitrogenase iron protein NifH: nifH (MTHMO_1014); nitrogenase molybdenum-iron protein beta chain: nifK (MTHMO_1016).
